Aminosugar metabolism in Clostridium cellobioparum DSM 1351
Subsystem of AGORA2 Clostridium cellobioparum DSM 1351, a genome-scale metabolic model of Clostridium cellobioparum DSM 1351, version 2.01. It holds 14 reactions and 24 genes.

1. N-Acetylneuraminate lyase, EC 4.1.3.3
   N-acetylneuraminate → N-acetyl-D-mannosamine + Pyruvate  (cytosol)
   Genes: g.240320.CDS.537 or g.240320.CDS.537
   Rhea 23299; KEGG R01811; MetaNetX MNXR95296

2. N-Acetylglucosamine 2-Epimerase, EC 5.1.3.8
   N-acetyl-D-glucosamine ⇌ N-acetyl-D-mannosamine  (cytosol)
   Genes: g.240320.CDS.4012
   KEGG R01207; MetaNetX MNXR95247

3. UDP-N-acetyl-D-glucosamine 2-epimerase (Hydrolysis), EC 3.2.1.183, 5.1.3.14, 5.1.3.7
   H2O + UDP-N-acetyl-alpha-D-glucosamine(2-) ⇌ N-acetyl-D-mannosamine + H+ + UDP  (cytosol)
   Genes: g.240320.CDS.3186
   KEGG R00414; MetaNetX MNXR105025

4. Hexosaminidase, EC 3.2.1.52
   N,N-diacetylchitobiose + H2O ⇌ 2 N-acetyl-D-glucosamine  (cytosol)
   Genes: g.240320.CDS.4085 or g.240320.CDS.1573 or g.240320.CDS.1667
   MetaNetX MNXR5635

5. N-acetylmannosamine 6-phosphate epimerase, EC 5.1.3.9
   N-acetyl-D-mannosamine 6-phosphate(2-) ⇌ N-acetyl-D-glucosamine 6-phosphate(2-)  (cytosol)
   Genes: g.240320.CDS.1643
   MetaNetX MNXR81674

6. Phosphoacetylglucosamine Mutase, EC 5.4.2.3
   N-acetyl-D-glucosamine 6-phosphate(2-) ⇌ N-Acetyl-D-glucosamine 1-phosphate  (cytosol)
   Genes: g.240320.CDS.1668 or g.240320.CDS.4622
   MetaNetX MNXR95250

7. UDP-N-Acetylglucosamine Diphosphorylase, EC 2.7.7.23
   N-Acetyl-D-glucosamine 1-phosphate + H+ + UTP → Diphosphate + UDP-N-acetyl-alpha-D-glucosamine(2-)  (cytosol)
   Genes: (g.240320.CDS.4289 and g.240320.CDS.4289) or (g.240320.CDS.3124 or g.240320.CDS.3035)
   MetaNetX MNXR105033

8. UDP-N-acetylglucosamine 2-epimerase, EC 5.1.3.14
   UDP-N-acetyl-alpha-D-glucosamine(2-) ⇌ UDP-N-acetyl-D-mannosamine  (cytosol)
   Genes: g.240320.CDS.3186
   MetaNetX MNXR55976

9. beta-1,4-N-acetylmannosaminyltransferase, EC 2.4.1.187
   UDP-N-acetyl-D-mannosamine + Undecaprenyl diphospho N-acetyl-glucosamine ⇌ N-Acetyl-beta-D-mannosaminyl-1,4-N-acetyl-D- glucosaminyldiphosphoundecaprenol + H+ + UDP  (cytosol)
   Genes: g.240320.CDS.2948
   MetaNetX MNXR71097

10. UDP-N-Acetylglucosamine 4-Epimerase, EC 5.1.3.7
   UDP-N-acetyl-alpha-D-glucosamine(2-) ⇌ UDP-N-acetyl-D-galactosamine(2-)  (cytosol)
   Genes: g.240320.CDS.4764 or g.240320.CDS.232
   MetaNetX MNXR55978

11. UDP-N-acetylglucosamine 1-carboxyvinyltransferase (EC 2.5.1.7)
   Phosphoenolpyruvate + UDP-N-acetyl-alpha-D-glucosamine(2-) ⇌ phosphate + UDP-N-acetyl-3-O-(1-carboxyvinyl)-D-glucosamine  (cytosol)
   Genes: g.240320.CDS.4642 or g.240320.CDS.4163 or g.240320.CDS.3087
   MetaNetX MNXR55980

12. N-Acetylglucosamine-6-Phosphate Deacetylase, EC 3.5.1.25
   N-acetyl-D-glucosamine 6-phosphate(2-) + H2O → Acetate + D-Glucosamine 6-phosphate  (cytosol)
   Genes: g.240320.CDS.1702
   Rhea 22939; KEGG R02059; MetaNetX MNXR95528

13. Glucosamine-6-Phosphate Deaminase, EC 3.5.99.6
   D-Glucosamine 6-phosphate + H2O → D-Fructose 6-phosphate + Ammonium  (cytosol)
   Genes: (g.240320.CDS.960 or g.240320.CDS.3491 or g.240320.CDS.3903) or g.240320.CDS.5103
   Rhea 12175; KEGG R00765; MetaNetX MNXR99905

14. Glutamine-Fructose-6-Phosphate Transaminase, EC 2.6.1.16
   D-Fructose 6-phosphate + L-glutamine → D-Glucosamine 6-phosphate + L-glutamate  (cytosol)
   Genes: g.240320.CDS.5265
   MetaNetX MNXR100107

Genes: g.240320.CDS.4012, g.240320.CDS.1668, g.240320.CDS.4622, g.240320.CDS.537, g.240320.CDS.1702, g.240320.CDS.4085, g.240320.CDS.1573, g.240320.CDS.1667, g.240320.CDS.1643, g.240320.CDS.960, g.240320.CDS.3491, g.240320.CDS.3903, g.240320.CDS.5103, g.240320.CDS.5265, g.240320.CDS.2948, g.240320.CDS.3186, g.240320.CDS.4764, g.240320.CDS.232, g.240320.CDS.4642, g.240320.CDS.4163, g.240320.CDS.3087, g.240320.CDS.4289, g.240320.CDS.3124, g.240320.CDS.3035